Protein glycosylation in Mesorhizobium denitrificans

Class: Protein modification. Proteins placed by automatic annotation (unreviewed entries).

Other members. Genes: DY251_17980 (A0A371X6L3)
